# Cytoskeleton organisation > microfilament network > actin polymerisation > Arp2/3 actin polymerization initiation complex > component ArpC5

Organism: Marchantia polymorpha
Source: MapMan bin assignment (MapMan store resource 538)

Genes assigned to this bin (1):
- mapoly0006s0266

Identifier: 20.2.2.1.7
Parent bin: Cytoskeleton organisation > microfilament network > actin polymerisation > Arp2/3 actin polymerization initiation complex
